Pathway: RNA polymerase - Lepidochelys kempii (Atlantic ridley)
KEGG pathway lkp03020
Organism: Lepidochelys kempii (Atlantic ridley) (Eukaryotes > Animals > Reptiles > Testudines)
Projected from a reference pathway through KEGG orthologs, so not all of it need apply to this organism.
Only part of this genome's gene assignments is listed here.
Class: Genetic Information Processing > Transcription

Genes
* POLR1A (140910844): DNA-directed RNA polymerase I subunit RPA1 [K02999; EC 2.7.7.6]
* POLR1H (140897925): DNA-directed RNA polymerase I subunit RPA12 [K03000]
* POLR1B (140909782): DNA-directed RNA polymerase I subunit RPA2 [K03002; EC 2.7.7.6]
* POLR1F (140907558): DNA-directed RNA polymerase I subunit RPA43 [K03004]
* POLR1E (140911825): DNA-directed RNA polymerase I subunit RPA49 [K03005]
* POLR2L (140912573): DNA-directed RNA polymerases I, II, and III subunit RPABC5 [K03007]
* POLR2J (140899599): DNA-directed RNA polymerase II subunit RPB11 [K03008]
* POLR2K (140906460): DNA-directed RNA polymerases I, II, and III subunit RPABC4 [K03009]
* POLR2B (140910076): DNA-directed RNA polymerase II subunit RPB2 [K03010; EC 2.7.7.6]
* POLR2C (140896152): DNA-directed RNA polymerase II subunit RPB3 [K03011]
* POLR2D (140917397): DNA-directed RNA polymerase II subunit RPB4 [K03012]
* POLR2E (140903286): DNA-directed RNA polymerases I, II, and III subunit RPABC1 [K03013]
* POLR2F (140903951): DNA-directed RNA polymerases I, II, and III subunit RPABC2 [K03014]
* POLR2G (140914424): DNA-directed RNA polymerase II subunit RPB7 [K03015]
* POLR2H (140917118): DNA-directed RNA polymerases I, II, and III subunit RPABC3 [K03016]
* POLR3A (140914704): DNA-directed RNA polymerase III subunit RPC1 [K03018; EC 2.7.7.6]
* POLR3K (140918389): DNA-directed RNA polymerase III subunit RPC11 [K03019]
* POLR1D (140917509): DNA-directed RNA polymerases I and III subunit RPAC2 [K03020]
* POLR3B (140903270): DNA-directed RNA polymerase III subunit RPC2 [K03021; EC 2.7.7.6]
* POLR3H (140904878): DNA-directed RNA polymerase III subunit RPC8 [K03022]
* POLR3GL (140902547): DNA-directed RNA polymerase III subunit RPC7 [K03024]
* POLR3G (140911434): DNA-directed RNA polymerase III subunit RPC7 [K03024]
* POLR3F (140909739): DNA-directed RNA polymerase III subunit RPC6 [K03025]
* POLR1C (140909355): DNA-directed RNA polymerases I and III subunit RPAC1 [K03027]
* POLR3E (140918245): DNA-directed RNA polymerase III subunit RPC5 [K14721]
* CRCP (140899827): DNA-directed RNA polymerase III subunit RPC9 [K25304]
